Cysteine and methionine metabolism in Methanoculleus marisnigri JR1
Subsystem of KBase model GCF_000015825.1, a genome-scale metabolic model of Methanoculleus marisnigri JR1. It holds 10 reactions and 8 genes.
The model file names no subsystems; reactions are grouped by the subsystem or pathway that their identifiers have in BiGG, VMH, KEGG or MetaCyc, so a group may be only a fragment of its pathway.

- Acetyl-CoA + L-Serine => CoA + O-Acetyl-L-serine in the cytosol. acetyl-CoA:L-serine O-acetyltransferase (EC 2.3.1.30), encoded by cysE.
- H2S + O-Acetyl-L-serine => Acetate + L-Cysteine in the cytosol. O3-acetyl-L-serine:hydrogen-sulfide 2-amino-2-carboxyethyltransferase (EC 2.5.1.47, 2.5.1.65), encoded by cysK.
- Phosphate + 5-Methylthioadenosine <=> Adenine + methylthioribose-1-phosphate in the cytosol. S-methyl-5'-thioadenosine:phosphate S-methyl-5-thio-alpha-D-ribosyl-transferase (EC 2.4.2.28), encoded by MEMAR_RS05355.
- methylthioribose-1-phosphate <=> methylthioribulose-1-phosphate in the cytosol. 5-Methylthio-5-deoxy-D-ribose-1-phosphate ketol-isomerase (EC 5.3.1.23), encoded by mtnA.
- H2O + S-Adenosyl-homocysteine <=> Homocysteine + Adenosine in the cytosol. S-Adenosyl-L-homocysteine hydrolase (EC 3.3.1.1), encoded by MEMAR_RS03170.
- Homocysteine + 5-Methyltetrahydropteroyltri-L-glutamate <=> L-Methionine + Tetrahydropteroyltri-L-glutamate in the cytosol. 5-Methyltetrahydropteroyltri-L-glutamate:L-homocysteine S-methyltransferase (EC 2.1.1.14), encoded by MEMAR_RS10625.
- H2O + ATP + L-Methionine => Phosphate + PPi + S-Adenosyl-L-methionine + H+ in the cytosol. ATP:L-methionine S-adenosyltransferase (EC 2.5.1.6), encoded by MEMAR_RS04105.
- H2O + L-Methionine + trdox <=> L-Methionine S-oxide + trdrd in the cytosol. L-methionine:oxidized-thioredoxin S-oxidoreductase (EC 1.8.4.13, 1.8.4.14), encoded by msrA.
- Succinyl-CoA + L-Homoserine => CoA + O-Succinyl-L-homoserine in the cytosol. Succinyl-CoA:L-homoserine O-succinyltransferase (EC 2.3.1.46), no gene assigned.
- H2S + O-Succinyl-L-homoserine => Succinate + Homocysteine in the cytosol. O4-succinyl-L-homoserine:hydrogen sulfide S-(3-amino-3-carboxypropyl)transferase (EC 2.5.1.-, 2.5.1.48), no gene assigned.